D-glycero-D-manno-heptose 7-phosphate biosynthesis in Neoundibacterium parvum

Class: Carbohydrate biosynthesis. Proteins placed by automatic annotation (unreviewed entries).

Sub-pathway: D-glycero-alpha-D-manno-heptose 7-phosphate and D-glycero-beta-D-manno-heptose 7-phosphate from sedoheptulose 7-phosphate
Step 1 of 1: D-sedoheptulose-7-phosphate isomerase (EC 5.3.1.28). Genes: gmhA (EJN92_06625, A0A3S9HHV4)
  2 D-sedoheptulose 7-phosphate = D-glycero-alpha-D-manno-heptose 7-phosphate + D-glycero-beta-D-manno-heptose 7-phosphate [RHEA:27489]
